Organism: Humulus lupulus var. lupulus

Inferred computationally, by protein orthology, from the curated rice pathway; names of forms and residue numbers follow that pathway's proteins.

Steps in order:

1. Cyanate lyase
Inputs: HCO3- + cyanate + H+
Outputs: CO2 + carbamate
Compartment: cytosol
Enzyme or catalyst: Homologues of Cyanate hydratase (LOC_Os10g33270), cyanate hydratase activity (EC 4.2.1.104)
Where:
  HCO3- = hydrogencarbonate
  Homologues of Cyanate hydratase (LOC_Os10g33270) = any of HUMLU_pri_007523F.g1.t1, HUMLU_pri_002140F.g45.t1
Leads to: step 2

2. carbonic anhydrase
Inputs: CO2 + H2O
Outputs: HCO3-
Compartment: cytosol
Enzyme or catalyst: carbonate dehydratase, carbonate dehydratase activity (EC 4.2.1.1)
Where:
  carbonate dehydratase = any of HUMLU_pri_002157F.g10.t1, Homologues of bifunctional monodehydroascorbate reductase and carbonic anhydrasenectarin-3 precursor (LOC_OS08G32750), Homologues of carbonic anhydrase (LOC_OS01G45274), Homologues of carbonic anhydrase (LOC_OS09G28910)
  Homologues of bifunctional monodehydroascorbate reductase and carbonic anhydrasenectarin-3 precursor (LOC_OS08G32750) = any of HUMLU_pri_004120F.g10.t1, HUMLU_pri_004393F.g9.t1, HUMLU_pri_000988F.g23.t1, HUMLU_pri_002738F.g9.t1, HUMLU_pri_001621F.g17.t1
  Homologues of carbonic anhydrase (LOC_OS01G45274) = any of HUMLU_pri_005331F.g4.t1, HUMLU_pri_001218F.g23.t1, HUMLU_pri_000004F.g129.t1
  Homologues of carbonic anhydrase (LOC_OS09G28910) = any of HUMLU_pri_000679F.g12.t1, HUMLU_pri_000130F.g64.t1, HUMLU_pri_000849F.g10.t2

Participating genes (14): HUMLU_pri_000004F.g129.t1, HUMLU_pri_000130F.g64.t1, HUMLU_pri_000679F.g12.t1, HUMLU_pri_000849F.g10.t2, HUMLU_pri_000988F.g23.t1, HUMLU_pri_001218F.g23.t1, HUMLU_pri_001621F.g17.t1, HUMLU_pri_002140F.g45.t1, HUMLU_pri_002157F.g10.t1, HUMLU_pri_002738F.g9.t1, HUMLU_pri_004120F.g10.t1, HUMLU_pri_004393F.g9.t1, HUMLU_pri_005331F.g4.t1, HUMLU_pri_007523F.g1.t1

Pathway: Cyanate degradation
Plant Reactome R-HLP-1119586; GO: cyanate catabolic process (GO:0009440)

Part of: Inorganic nutrients metabolism